Benzoate degradation - Hydrogenovibrio marinus
KEGG pathway hmar00362
Organism: Hydrogenovibrio marinus (Prokaryotes > Bacteria > other Gammaproteobacteria > Hydrogenovibrio)
Projected from a reference pathway through KEGG orthologs, so not all of it need apply to this organism.
Class: Metabolism > Xenobiotics biodegradation and metabolism

## Reactions
4-Hydroxy-2-oxopentanoate => Acetaldehyde + Pyruvate. Acetaldehyde + Pyruvate <=> 4-Hydroxy-2-oxopentanoate (R00750, EC 4.1.3.39). Catalysed by 4-hydroxy 2-oxovalerate aldolase: HVMH_0576.
Acetaldehyde <=> Acetyl-CoA. Acetaldehyde + CoA + NAD+ <=> Acetyl-CoA + NADH + H+ (R00228, EC 1.2.1.10). Catalysed by acetaldehyde/propanal dehydrogenase: mhpF (HVMH_0575).

## Compounds on the reference map, across all species
Pyruvate; Acetyl-CoA; Oxaloacetate; Acetaldehyde; Catechol; Succinyl-CoA; Phenol; 4-Hydroxybenzoate; Benzoate; 2,3-Dihydroxybenzoate; 3,4-Dihydroxybenzoate; Acetoacetyl-CoA; Benzoyl-CoA; Glutaryl-CoA; Hydroquinone; 3-Hydroxybenzoate; 2-Hydroxy-2,4-pentadienoate; 2,5-Dihydroxybenzoate; 2-Hydroxymuconate semialdehyde; 3-Oxoadipate; Crotonoyl-CoA; Pimeloyl-CoA; (S)-3-Hydroxybutanoyl-CoA; 3-Carboxy-cis,cis-muconate; 2-Carboxy-2,5-dihydro-5-oxofuran-2-acetate; Benzene; Resorcinol; 2-Maleylacetate; 3-Oxoadipyl-CoA; Glutaconyl-1-CoA; cis,cis-Muconate; 2-Hydroxymuconate; 4-Methoxybenzoate; Benzene-1,2,4-triol; 4-Hydroxybenzoyl-CoA; gamma-Oxalocrotonate; 2-Oxo-2,3-dihydrofuran-5-acetate; 4-Hydroxy-2-oxopentanoate; 2-Pyrone-4,6-dicarboxylate; 3-Hydroxy-cis,cis-muconate; 4-Oxocyclohexanecarboxylate; cis-1,2-Dihydrobenzene-1,2-diol; 4-Carboxy-4-hydroxy-2-oxoadipate; (1E,3E)-4-Hydroxybuta-1,3-diene-1,2,4-tricarboxylate; trans-4-Hydroxycyclohexanecarboxylate; (1E)-4-Oxobut-1-ene-1,2,4-tricarboxylate; 3-Carboxy-2-hydroxymuconate semialdehyde; 4-Carboxy-2-hydroxymuconate semialdehyde; 3-Carboxy-2,5-dihydro-5-oxofuran-2-acetate; 2-Hydroxy-2-hydropyrone-4,6-dicarboxylate; Parapyruvate; 4-Methylene-2-oxoglutarate; (1R,6S)-1,6-Dihydroxycyclohexa-2,4-diene-1-carboxylate; Cyclohexa-1,5-diene-1-carbonyl-CoA; 2-Aminobenzenesulfonate; 3-Sulfocatechol; 3-Hydroxypimeloyl-CoA; 3-Oxopimeloyl-CoA; 6-Carboxyhex-2-enoyl-CoA; 6-Hydroxycyclohex-1-ene-1-carbonyl-CoA; Cyclohexa-2,5-diene-1-carbonyl-CoA; Cyclohexa-1,4-diene-1-carbonyl-CoA; Cyclohex-1-ene-1-carbonyl-CoA; 2-Hydroxycyclohexane-1-carbonyl-CoA; 2-Oxocyclohexane-1-carbonyl-CoA; 6-Oxocyclohex-1-ene-1-carbonyl-CoA; Cyclohexane-1-carboxylate; Cyclohexane-1-carbonyl-CoA; 5-Carboxy-2-pentenoyl-CoA; (S)-5-Oxo-2,5-dihydrofuran-2-acetate; 3,4-Didehydroadipyl-CoA; 3,4-Didehydroadipyl-CoA semialdehyde; 2,3-Epoxy-2,3-dihydrobenzoyl-CoA; 2,6-Dihydroxybenzoate; cis-4-Hydroxycyclohexane-1-carboxylate; 4-Oxocyclohex-2-ene-1-carboxylate; 4-Oxocyclohex-2,5-dienecarboxylate

## Related pathways
Glycolysis / Gluconeogenesis; Citrate cycle (TCA cycle); Tyrosine metabolism; Phenylalanine metabolism; Folate biosynthesis
